A KEGG organism pathway
Organism: Raoultibacter timonensis (Prokaryotes > Bacteria > Actinomycetota > Raoultibacter)
Derived from the reference map by orthology, which does not show that the pathway is active here.

Reactions:
- Nitrogen => Ammonia. 16 ATP + Nitrogen + 8 Reduced ferredoxin + 8 H+ + 16 H2O <=> 16 Orthophosphate + 16 ADP + 8 Oxidized ferredoxin + 2 Ammonia + Hydrogen (R05185, EC 1.18.6.1). Catalysed by nitrogenase molybdenum-iron protein alpha chain: nifD (CE91St31_31410); nitrogenase iron protein NifH: nifH (CE91St31_31390); nitrogenase molybdenum-iron protein beta chain: nifK (CE91St31_31400).
- Nitrate <=> Nitrite. Nitrite + Acceptor + H2O <=> Nitrate + Reduced acceptor (R00798, EC 1.7.99.-). Catalysed by nitrate reductase (cytochrome): napA (CE91St31_16400).
- Nitrate => Nitrite. 2 Ferrocytochrome + Nitrate <=> 2 Ferricytochrome + Nitrite + H2O (R03071, EC 1.9.6.1). Catalysed by nitrate reductase (cytochrome): napA.
- Nitrite => Ammonia. Ammonia + 2 H2O + 6 Ferricytochrome c <=> Nitrite + 6 Ferrocytochrome c + 6 H+ (R05712, EC 1.7.2.2). Catalysed by nitrite reductase (cytochrome c-552): CE91St31_27660.
- Carbamoyl phosphate => Carbamate. ATP + Carbamate <=> ADP + Carbamoyl phosphate (R01395, EC 2.7.2.2). Catalysed by carbamate kinase: arcC (CE91St31_01390), arcC1 (CE91St31_19440).
- Ammonia => L-Glutamine. ATP + L-Glutamate + Ammonia <=> ADP + Orthophosphate + L-Glutamine (R00253, EC 6.3.1.2). Catalysed by glutamine synthetase: glnA_1 (CE91St31_13540), glnA_2 (CE91St31_29140).
- L-Glutamate <=> Ammonia. L-Glutamate + NADP+ + H2O <=> 2-Oxoglutarate + Ammonia + NADPH + H+ (R00248, EC 1.4.1.13, 1.4.1.4). Catalysed by glutamate dehydrogenase (NADP+): gdhA (CE91St31_16220); glutamate synthase (NADPH) small chain: CE91St31_06750.
- L-Glutamine => L-Glutamate. 2 L-Glutamate + NADP+ <=> L-Glutamine + 2-Oxoglutarate + NADPH + H+ (R00114, EC 1.4.1.13). Catalysed by glutamate synthase (NADPH) small chain: CE91St31_06750.
- CO2 => HCO3-. HCO3- + H+ <=> CO2 + H2O (R10092, EC 4.2.1.1). Catalysed by carbonic anhydrase: CE91St31_28800.
- Hydroxylamine => Ammonia. Ammonia + NAD+ + H2O <=> Hydroxylamine + NADH + H+ (R00143, EC 1.7.99.1). Catalysed by hydroxylamine reductase: hcp (CE91St31_30580).
- Formamide => Ammonia + Formate. Formamide + H2O <=> Formate + Ammonia (R00524, EC 3.5.1.49). Catalysed by formamidase: amiF (CE91St31_04500).

Other genes on the map:
- narK (CE91St31_27820): MFS transporter [K02575]

The pathway described above: Nitrogen metabolism - Raoultibacter timonensis
KEGG pathway rts00910
Class: Metabolism > Energy metabolism

Modules complete in this genome:
- Nitrogen fixation, nitrogen => ammonia (M00175)
